dTDP-L-daunosamine biosynthesis in Hypericibacter adhaerens
Subsystem of Hypericibacter-adhaerens (paromita98/RECONSTRUCTION-OF-GENOME-SCALE-METABOLIC-MODEL), a genome-scale metabolic model of Hypericibacter adhaerens. It holds 3 reactions and 2 genes.

1. dTTP:alpha-D-glucose-1-phosphate thymidylyltransferase, EC 2.7.7.24
   Glucose-1-phosphate + TTP ⇌ PPi + dTDPglucose  (cytosol)
   Genes: NZ_CP042582_1_1712853_1712005

2. dTDPglucose 4,6-hydro-lyase, EC 4.2.1.46
   dTDPglucose → H2O + dTDP-4-oxo-6-deoxy-D-glucose  (cytosol)
   Genes: NZ_CP042582_1_1714896_1713847

3. dTDP-4-dehydro-6-deoxy-D-glucose 3,5-epimerase, EC 5.1.3.13
   dTDP-4-oxo-6-deoxy-D-glucose ⇌ dTDP-4-oxo-L-rhamnose  (cytosol)

Genes: NZ_CP042582_1_1712853_1712005, NZ_CP042582_1_1714896_1713847